A KEGG organism pathway
Organism: Halomonas alkalicola (Prokaryotes > Bacteria > other Gammaproteobacteria > Halomonas)
Projected from a reference pathway through KEGG orthologs, so not all of it need apply to this organism.
Only part of this genome's gene assignments is listed here.

Reaction sequence 1:
(1) Acetyl-CoA <=> Acetyl phosphate. Acetyl-CoA + Orthophosphate <=> CoA + Acetyl phosphate (R00230, EC 2.3.1.8). Catalysed by phosphate acetyltransferase: B6N23_11160; phosphate acetyltransferase: pta (B6N23_05640).
(2) Acetyl phosphate <=> Acetate. ATP + Acetate <=> ADP + Acetyl phosphate (R00315, EC 2.7.2.1). Catalysed by acetate kinase: B6N23_05635, B6N23_11155.

Further reactions:
  L-Glutamate => 2-Oxoglutarate. L-Glutamate + NAD+ + H2O <=> 2-Oxoglutarate + Ammonia + NADH + H+ (R00243, EC 1.4.1.2). Catalysed by glutamate dehydrogenase: B6N23_04860.
  Taurine => 5-L-Glutamyl-taurine. (5-L-Glutamyl)-peptide + Taurine <=> Peptide + 5-L-Glutamyl-taurine (R01687, EC 2.3.2.2). Catalysed by gamma-glutamyltranspeptidase / glutathione hydrolase: ggt (B6N23_03330).

The pathway described above: Taurine and hypotaurine metabolism - Halomonas alkalicola
KEGG pathway halw00430
Class: Metabolism > Metabolism of other amino acids

Modules complete in this genome:
  Phosphate acetyltransferase-acetate kinase pathway, acetyl-CoA => acetate (M00579)
